L-threonine degradation via oxydo-reductase pathway in Solitalea koreensis

Class: Amino-acid degradation. Proteins placed by automatic annotation (unreviewed entries).

Sub-pathway: glycine from L-threonine
Step 2 of 2: glycine C-acetyltransferase (EC 2.3.1.29). Genes: kbl (SAMN06265350_104151, A0A521CKA2)
  glycine + acetyl-CoA = (2S)-2-amino-3-oxobutanoate + CoA [RHEA:20736]
